Fatty acid biosynthesis in Virgibacillus ihumii
Subsystem of 2686091.3 (emmamglass/ProbioticsAndWomensHealth), a genome-scale metabolic model of Virgibacillus ihumii. It holds 40 reactions and 40 genes.
The model file names no subsystems; reactions are grouped by the subsystem or pathway that their identifiers have in BiGG, VMH, KEGG or MetaCyc, so a group may be only a fragment of its pathway.
Gene identifiers with a prefix, such as dwd:DSCW_59070, appear to be sequence matches in KEGG and can belong to other species.

reaction | equation | compartment | EC | gene rule | PMID
rxn31257_c: (3R)-3-Hydroxypalmitoyl-[acyl-carrier-protein]:NADP+ oxidoreductase | R-3-hydroxypalmitoyl-acyl-carrierprotein- + NADP + 2 H+ ⇌ 3-oxohexadecanoyl-acp + NADPH | cytosol | 1.1.1.100, 2.3.1.85, 2.3.1.86 | dwd:DSCW_59070 or pnp:IJ22_26440 or mye:AB431_25155 or fll:EI427_06560 or oih:OB2792 or lao:AOX59_02655 or ocn:CUC15_04060 or lyz:DCE79_08270 or ops:A8A54_15670 or dwd:DSCW_59060 or tbh:Tbon_01795 or sen:SACE_2206 or vil:CFK37_09165 or ocn:CUC15_09005 or lao:AOX59_06900 or pgm:PGRAT_01330 | -
rxn31276_c: 3-oxoacyl-[acyl-carrier-protein] synthase | Myristoyl-ACP + Malonyl-acyl-carrierprotein- ⇌ CO2 + 3-oxohexadecanoyl-acp + ACP | cytosol | 2.3.1.179, 2.3.1.180, 2.3.1.41 | vir:X953_05505 or aqt:FN924_06925 or vil:CFK37_08210 | -
rxn38482_c: 3-oxo-hexanoyl-[acyl-carrier protein] synthase | Butyryl-ACP + Malonyl-acyl-carrierprotein- ⇌ ACP + CO2 + 3-Oxohexanoyl-[acp] | cytosol | 2.3.1.179, 2.3.1.180, 2.3.1.41 | vir:X953_05505 or aqt:FN924_06925 or vil:CFK37_08210 | -
rxn38484_c: 3-Hydroxyhexanoyl-[Acyl-Carrier Protein] Reductase | D-3-Hydroxyhexanoyl-[acp] + NADP ⇌ 3-Oxohexanoyl-[acp] + NADPH | cytosol | 1.1.1.100, 2.3.1.85, 2.3.1.86 | dwd:DSCW_59070 or pnp:IJ22_26440 or mye:AB431_25155 or fll:EI427_06560 or oih:OB2792 or lao:AOX59_02655 or ocn:CUC15_04060 or lyz:DCE79_08270 or ops:A8A54_15670 or dwd:DSCW_59060 or tbh:Tbon_01795 or sen:SACE_2206 or vil:CFK37_09165 or ocn:CUC15_09005 or lao:AOX59_06900 or pgm:PGRAT_01330 | -
rxn38486_c: 3-oxo-decanoyl-[acyl-carrier protein] synthase | Octanoyl-ACP + Malonyl-acyl-carrierprotein- ⇌ CO2 + 3-oxodecanoyl-acp + ACP | cytosol | 2.3.1.179, 2.3.1.180, 2.3.1.41 | vir:X953_05505 or aqt:FN924_06925 or vil:CFK37_08210 | -
rxn31255_c: (3R)-3-Hydroxydecanoyl-[acyl-carrier-protein]:NADP+ oxidoreductase | (R)-3-Hydroxydecanoyl-[acyl-carrier protein] + NADP ⇌ 3-oxodecanoyl-acp + NADPH + H+ | cytosol | 1.1.1.100, 2.3.1.85, 2.3.1.86 | dwd:DSCW_59070 or pnp:IJ22_26440 or mye:AB431_25155 or fll:EI427_06560 or oih:OB2792 or lao:AOX59_02655 or ocn:CUC15_04060 or lyz:DCE79_08270 or ops:A8A54_15670 or dwd:DSCW_59060 or tbh:Tbon_01795 or sen:SACE_2206 or vil:CFK37_09165 or ocn:CUC15_09005 or lao:AOX59_06900 or pgm:PGRAT_01330 | -
rxn38490_c: Beta-Ketoacyl-Acp Synthetase | Dodecanoyl-ACP + Malonyl-acyl-carrierprotein- ⇌ CO2 + 3-oxotetradecanoyl-acp + ACP | cytosol | 2.3.1.179, 2.3.1.180, 2.3.1.41 | vir:X953_05505 or aqt:FN924_06925 or vil:CFK37_08210 | -
rxn38492_c: 3-Oxo-Meristoyl-[Acyl-Carrier Protein] Reductase | HMA + NADP ⇌ 3-oxotetradecanoyl-acp + NADPH | cytosol | 1.1.1.100, 2.3.1.85, 2.3.1.86 | dwd:DSCW_59070 or pnp:IJ22_26440 or mye:AB431_25155 or fll:EI427_06560 or oih:OB2792 or lao:AOX59_02655 or ocn:CUC15_04060 or lyz:DCE79_08270 or ops:A8A54_15670 or dwd:DSCW_59060 or tbh:Tbon_01795 or sen:SACE_2206 or vil:CFK37_09165 or ocn:CUC15_09005 or lao:AOX59_06900 or pgm:PGRAT_01330 | -
rxn38485_c: 3-oxo-octanoyl-[acyl-carrier protein] synthase | Hexanoyl-ACP + H+ + Malonyl-acyl-carrierprotein- ⇌ CO2 + 3-oxooctanoyl-acp + ACP | cytosol | 2.3.1.179, 2.3.1.180, 2.3.1.41 | vir:X953_05505 or aqt:FN924_06925 or vil:CFK37_08210 | -
rxn31256_c: (3R)-3-Hydroxyoctanoyl-[acyl-carrier-protein]:NADP+ oxidoreductase | (R)-3-Hydroxyoctanoyl-[acyl-carrier protein] + NADP ⇌ 3-oxooctanoyl-acp + NADPH + H+ | cytosol | 1.1.1.100, 2.3.1.85, 2.3.1.86 | dwd:DSCW_59070 or pnp:IJ22_26440 or mye:AB431_25155 or fll:EI427_06560 or oih:OB2792 or lao:AOX59_02655 or ocn:CUC15_04060 or lyz:DCE79_08270 or ops:A8A54_15670 or dwd:DSCW_59060 or tbh:Tbon_01795 or sen:SACE_2206 or vil:CFK37_09165 or ocn:CUC15_09005 or lao:AOX59_06900 or pgm:PGRAT_01330 | -
rxn37965_c: Acetoacetyl-[Acyl-Carrier Protein] Synthase | Acetyl-ACP + Malonyl-acyl-carrierprotein- ⇌ CO2 + Acetoacetyl-ACP + ACP | cytosol | 2.3.1.179, 2.3.1.180, 2.3.1.41 | vir:X953_05505 or aqt:FN924_06925 or vil:CFK37_08210 | -
rxn31254_c: (3R)-3-Hydroxybutanoyl-[acyl-carrier protein]:NADP+ oxidoreductase | (R)-3-Hydroxybutanoyl-[acyl-carrier protein] + NADP ⇌ Acetoacetyl-ACP + NADPH | cytosol | 1.1.1.100, 2.3.1.85, 2.3.1.86 | dwd:DSCW_59070 or pnp:IJ22_26440 or mye:AB431_25155 or fll:EI427_06560 or oih:OB2792 or lao:AOX59_02655 or ocn:CUC15_04060 or lyz:DCE79_08270 or ops:A8A54_15670 or dwd:DSCW_59060 or tbh:Tbon_01795 or sen:SACE_2206 or vil:CFK37_09165 or ocn:CUC15_09005 or lao:AOX59_06900 or pgm:PGRAT_01330 | -
rxn38487_c: 3-oxo-dodecanoyl-[acyl-carrier protein] synthase | Decanoyl-ACP + Malonyl-acyl-carrierprotein- ⇌ CO2 + 3-oxododecanoyl-acp + ACP | cytosol | 2.3.1.179, 2.3.1.180, 2.3.1.41 | vir:X953_05505 or aqt:FN924_06925 or vil:CFK37_08210 | -
rxn38489_c: 3-Oxo-Dodecanoyl-[Acyl-Carrier Protein] Reductase | D-3-Hydroxydodecanoyl-[acp] + NADP ⇌ 3-oxododecanoyl-acp + NADPH | cytosol | 1.1.1.100, 2.3.1.85, 2.3.1.86 | dwd:DSCW_59070 or pnp:IJ22_26440 or mye:AB431_25155 or fll:EI427_06560 or oih:OB2792 or lao:AOX59_02655 or ocn:CUC15_04060 or lyz:DCE79_08270 or ops:A8A54_15670 or dwd:DSCW_59060 or tbh:Tbon_01795 or sen:SACE_2206 or vil:CFK37_09165 or ocn:CUC15_09005 or lao:AOX59_06900 or pgm:PGRAT_01330 | -
rxn30096_c: 3-Oxoacyl-[Acyl-Carrier-Protein] Synthase Homolog | hexadecanoyl-acp + H+ + Malonyl-acyl-carrierprotein- ⇌ 3-Oxostearoyl-[acp] + CO2 + ACP | cytosol | 2.3.1.-, 2.3.1.179, 2.3.1.41 | vir:X953_05505 or aqt:FN924_06925 or vil:CFK37_08210 | -
rxn30156_c: FabD | H+ + Malonyl-CoA + ACP ⇌ CoA + Malonyl-acyl-carrierprotein- | cytosol | 2.3.1.39, 2.3.1.85, 2.3.1.86 | lao:AOX59_01755 | -
rxn06033_c: Oleoyl-[acyl-carrier-protein] hydrolase | H2O + hexadecanoyl-acp ⇌ Palmitate + ACP | cytosol | 2.3.1.85, 3.1.2.14 | - | -
rxn37337_c: Acyl-Coenzyme A Ligase | Palmitate + ATP + CoA → Palmitoyl-CoA + PPi + AMP + H+ | cytosol | 6.2.1.3 | bli:BL01325 or spor:SporoP33_06730 or vne:CFK40_16835 or eyy:EGYY_03190 or pmar:B0X71_13855 or gka:GK1491 or spor:SporoP33_06740 or vil:CFK37_13150 or sub:SUB1802 or pmar:B0X71_13335 | -
rxn31323_c: Fatty-Acid Synthase | (R)-3-Hydroxyoctanoyl-[acyl-carrier protein] ⇌ (2E)-Octenoyl-[acp] + H2O | cytosol | 2.3.1.85, 2.3.1.86, 4.2.1.58 | vil:CFK37_07970 | -
rxn34718_c: Enoyl-[Acyl-Carrier-Protein] Reductase (Nadph) (N-C8:0) | NADPH + H+ + (2E)-Octenoyl-[acp] ⇌ NADP + Octanoyl-ACP | cytosol | 1.3.1.10, 1.3.1.39, 2.3.1.85 | lao:AOX59_18075 | -
rxn25746_c: Trans Oct-2-Enoyl-[Acp] Reductase | NAD + Octanoyl-ACP ⇌ NADH + H+ + (2E)-Octenoyl-[acp] | cytosol | 1.3.1.9, 2.3.1.86 | lao:AOX59_18075 or bcir:C2I06_01495 or vil:CFK37_07205 | -
rxn31322_c: Fatty-Acid Synthase | D-3-Hydroxyhexanoyl-[acp] ⇌ (2E)-Hexenoyl-[acp] + H2O | cytosol | 2.3.1.85, 2.3.1.86, 4.2.1.58 | vil:CFK37_07970 | -
rxn34717_c: Enoyl-[Acyl-Carrier-Protein] Reductase (Nadph) (N-C6:0) | NADPH + H+ + (2E)-Hexenoyl-[acp] ⇌ NADP + Hexanoyl-ACP | cytosol | 1.3.1.10, 1.3.1.39, 2.3.1.85 | lao:AOX59_18075 | -
rxn25745_c: Trans Hex-2-Enoyl-[Acp]-Reductase | NAD + Hexanoyl-ACP ⇌ NADH + H+ + (2E)-Hexenoyl-[acp] | cytosol | 1.3.1.9, 2.3.1.86 | lao:AOX59_18075 or bcir:C2I06_01495 or vil:CFK37_07205 | -
rxn31324_c: Fatty-Acid Synthase | (R)-3-Hydroxydecanoyl-[acyl-carrier protein] ⇌ (2E)-Decenoyl-[acp] + H2O + H+ | cytosol | 2.3.1.85, 2.3.1.86, 4.2.1.58 | vil:CFK37_07970 | -
rxn31272_c: 2enoyl-acp reductase (c10:0) | NAD + Decanoyl-ACP ⇌ NADH + 2 H+ + (2E)-Decenoyl-[acp] | cytosol | 1.3.1.9, 2.3.1.86 | lao:AOX59_18075 or bcir:C2I06_01495 or vil:CFK37_07205 | -
rxn34709_c: Enoyl-[Acyl-Carrier-Protein] Reductase (Nadph) (N-C10:0) | NADPH + 2 H+ + (2E)-Decenoyl-[acp] ⇌ NADP + Decanoyl-ACP | cytosol | 1.3.1.10, 2.3.1.85 | lao:AOX59_18075 | -
rxn31321_c: Crotonoyl-[Acyl-Carrier-Protein] Hydratase | (R)-3-Hydroxybutanoyl-[acyl-carrier protein] ⇌ But-2-enoyl-[acyl-carrier protein] + H2O | cytosol | 4.2.1.58 | vil:CFK37_07970 | -
rxn31253_c: 2enoyl-acp reductase (c4:0) | NAD + Butyryl-ACP ⇌ NADH + 2 H+ + But-2-enoyl-[acyl-carrier protein] | cytosol | 1.3.1.9, 2.3.1.86 | lao:AOX59_18075 or bcir:C2I06_01495 or vil:CFK37_07205 | -
rxn34716_c: Enoyl-[Acyl-Carrier-Protein] Reductase (Nadph) (N-C4:0) | NADPH + 2 H+ + But-2-enoyl-[acyl-carrier protein] ⇌ NADP + Butyryl-ACP | cytosol | 1.3.1.10 | lao:AOX59_18075 | -
rxn31325_c: Fatty-Acid Synthase | D-3-Hydroxydodecanoyl-[acp] ⇌ (2E)-Dodecenoyl-[acp] + H2O | cytosol | 2.3.1.85, 2.3.1.86, 4.2.1.58 | vil:CFK37_07970 | -
rxn25749_c: Trans Dodec-2-Enoyl-[Acp] Reductase | NAD + Dodecanoyl-ACP ⇌ NADH + 2 H+ + (2E)-Dodecenoyl-[acp] | cytosol | 1.3.1.9, 2.3.1.86 | lao:AOX59_18075 or bcir:C2I06_01495 or vil:CFK37_07205 | -
rxn34710_c: Enoyl-[Acyl-Carrier-Protein] Reductase (Nadph) (N-C12:0) | NADPH + 2 H+ + (2E)-Dodecenoyl-[acp] ⇌ NADP + Dodecanoyl-ACP | cytosol | 1.3.1.10, 1.3.1.39, 2.3.1.85 | lao:AOX59_18075 | -
rxn31326_c: Fatty-Acid Synthase | HMA ⇌ (2E)-Tetradecenoyl-[acp] + H2O | cytosol | 2.3.1.85, 2.3.1.86, 4.2.1.59 | vil:CFK37_07970 | -
rxn31275_c: C-acyltransferase(decarboxylating, oxoacyl- and enoyl-reducing) | NAD + Myristoyl-ACP ⇌ NADH + 2 H+ + (2E)-Tetradecenoyl-[acp] | cytosol | 1.3.1.9, 2.3.1.86 | lao:AOX59_18075 or bcir:C2I06_01495 or vil:CFK37_07205 | -
rxn30116_c: C-acyltransferase(decarboxylating, oxoacyl- and enoyl-reducing and | NADP + Myristoyl-ACP ⇌ NADPH + 2 H+ + (2E)-Tetradecenoyl-[acp] | cytosol | 1.3.1.10, 2.3.1.85 | lao:AOX59_18075 | -
rxn31327_c: Fatty-Acid Synthase | 2 H+ + R-3-hydroxypalmitoyl-acyl-carrierprotein- ⇌ (2E)-Hexadecenoyl-[acp] + H2O | cytosol | 2.3.1.85, 2.3.1.86, 4.2.1.61 | vil:CFK37_07970 | -
rxn31887_c: Hexadecanoyl-[Acyl-Carrier Protein:Malonyl-Coa | NADPH + H+ + (2E)-Hexadecenoyl-[acp] ⇌ NADP + hexadecanoyl-acp | cytosol | 1.3.1.10, 2.3.1.85 | lao:AOX59_18075 | -
rxn31277_c: 2enoyl-acp reductase (c16:0) | NAD + hexadecanoyl-acp ⇌ NADH + H+ + (2E)-Hexadecenoyl-[acp] | cytosol | 1.3.1.9, 2.3.1.86 | lao:AOX59_18075 or bcir:C2I06_01495 or vil:CFK37_07205 | -
rxn38011_c: ACCOACr | ATP + Acetyl-CoA + H2CO3 → Malonyl-CoA + ADP + Phosphate + H+ | cytosol | 6.4.1.2 | vir:X953_10335 or lao:AOX59_06830 or lao:AOX59_05150 or vil:CFK37_12930 or lao:AOX59_04285 or lao:AOX59_04290 | -